External stimuli response > temperature > heat response > transcriptional regulator (HsfA1)
Setaria italica, MapMan bin assignment (PLAZA 5.0)

Identifier: 26.4.2.1
Parent bin: External stimuli response > temperature > heat response

Genes assigned to this bin (1):
- Seita.9G005900
